Organism: Populus trichocarpa
Source: PlantGSEA

Genes (1):
- Potri.016G093000

Gene set: KEGG_ACYLPHOSPHATASE
acylphosphatase
